EMBL GEMs Desulfuribacillus stibiiarsenatis MLFW 2: Transport
Organism: Desulfuribacillus stibiiarsenatis MLFW 2
56 reactions and 52 genes.
The model file names no subsystems; reactions are grouped by the subsystem or pathway that their identifiers have in BiGG, VMH, KEGG or MetaCyc, so a group may be only a fragment of its pathway.

1. 2 Phosphoglycolate transport inout via proton symport (2PGLYCt6)
   H+ [extracellular space] + 2-Phosphoglycolate [extracellular space] <-> 2-Phosphoglycolate [cytosol] + H+ [cytosol]

2. Acetoin transport via ABC system (ACTNabc)
   ATP [cytosol] + H2O [cytosol] + R Acetoin [extracellular space] -> ADP [cytosol] + H+ [cytosol] + Phosphate [cytosol] + R Acetoin [cytosol]

3. L-alanine transport via ABC system (ALAabc)
   ATP [cytosol] + H2O [cytosol] + L-Alanine [extracellular space] -> ADP [cytosol] + L-Alanine [cytosol] + H+ [cytosol] + Phosphate [cytosol]
   Genes: WP_069702755.1 and WP_069702756.1 and WP_069702757.1 and WP_069702758.1 and WP_069702778.1

4. L-arabinose transport via proton symport (ARBt2r)
   L-Arabinose [extracellular space] + H+ [extracellular space] <-> L-Arabinose [cytosol] + H+ [cytosol]
   Genes: WP_083248339.1

5. Cadmium transport out via ABC system (CD2abc1), EC 3.6.3.46
   ATP [cytosol] + Cadmium [cytosol] + H2O [cytosol] -> ADP [cytosol] + H+ [cytosol] + Phosphate [cytosol] + Cadmium [extracellular space]
   Genes: WP_069700752.1

6. Cadminum transport out via antiport (CD2t4)
   Cadmium [cytosol] + H+ [extracellular space] + Potassium [extracellular space] -> H+ [cytosol] + Potassium [cytosol] + Cadmium [extracellular space]
   Genes: WP_069702417.1

7. Citrulline reversible transport via proton symport (CITRt2r)
   H+ [extracellular space] + L-Citrulline [extracellular space] <-> L-Citrulline [cytosol] + H+ [cytosol]

8. Chloride transport via proton antiport (2:1) (periplasm) (CLt3r_2)
   H+ [cytosol] + 2 Chloride [extracellular space] <-> 2 Chloride [cytosol] + H+ [extracellular space]

9. Cobalt transport via ABC system (COabc)
   ATP [cytosol] + H2O [cytosol] + Co2+ [extracellular space] -> ADP [cytosol] + Co2+ [cytosol] + H+ [cytosol] + Phosphate [cytosol]
   Genes: (WP_069701333.1 and WP_069701334.1 and WP_069701335.1) or (WP_069702408.1 and WP_069702409.1 and WP_069702410.1)

10. Chromate transport out via proton antiport (CRO4t3)
   H+ [extracellular space] + Chromate [cytosol] -> H+ [cytosol] + Chromate [extracellular space]
   Genes: WP_069702868.1

11. Copper export via ATPase (Cut1), EC 3.6.3.4
   ATP [cytosol] + Cu2+ [cytosol] + H2O [cytosol] -> ADP [cytosol] + H+ [cytosol] + Phosphate [cytosol] + Cu2+ [extracellular space]
   Genes: WP_069702122.1

12. Cys Gly transport in via symport (CYSGLYt2ir)
   Cys-Gly [extracellular space] + H+ [extracellular space] -> Cys-Gly [cytosol] + H+ [cytosol]

13. D-alanine transport via proton symport (DALAt2r)
   D-Alanine [extracellular space] + H+ [extracellular space] <-> D-Alanine [cytosol] + H+ [cytosol]
   Genes: WP_083248189.1

14. Dodecanoate transport via proton symport (DDCAt2pp)
   Dodecanoate (n-C12:0) [periplasm] + H+ [periplasm] -> Dodecanoate (n-C12:0) [cytosol] + H+ [cytosol]

15. D-serine transport via proton symport (DSERt2)
   H+ [extracellular space] + D-Serine [extracellular space] <-> H+ [cytosol] + D-Serine [cytosol]
   Genes: WP_083248189.1

16. Iron (II) transport via ABC system (FE2abc)
   ATP [cytosol] + H2O [cytosol] + Fe2+ [extracellular space] -> ADP [cytosol] + Fe2+ [cytosol] + H+ [cytosol] + Phosphate [cytosol]
   Genes: WP_069701496.1 or WP_069702558.1 or WP_069703485.1 or (WP_069702558.1 and WP_069702559.1)

17. D-fructose transport via PEP:Pyr PTS (FRUpts)
   Phosphoenolpyruvate [cytosol] + D-Fructose [extracellular space] -> D-Fructose 1-phosphate [cytosol] + Pyruvate [cytosol]

18. Galactitol transport via PEP:Pyr PTS (GALTpts)
   Phosphoenolpyruvate [cytosol] + Galactitol [extracellular space] -> Galactitol 1-phosphate [cytosol] + Pyruvate [cytosol]

19. D-galacturonate transport via proton symport, reversible (GALURt2r)
   D-Galacturonate [extracellular space] + H+ [extracellular space] <-> D-Galacturonate [cytosol] + H+ [cytosol]
   Genes: WP_069703269.1

20. D-glucuronate transport via proton symport, reversible (GLCURt2r)
   D-Glucuronate [extracellular space] + H+ [extracellular space] <-> D-Glucuronate [cytosol] + H+ [cytosol]
   Genes: WP_069703269.1

21. L-glutamate transport via ABC system (GLUabc), EC 3.6.3.21
   ATP [cytosol] + H2O [cytosol] + L-Glutamate [extracellular space] -> ADP [cytosol] + L-Glutamate [cytosol] + H+ [cytosol] + Phosphate [cytosol]
   Genes: WP_069700647.1 and WP_069700648.1

22. Glycine betaine transport via ABC system (GLYBabc)
   ATP [cytosol] + H2O [cytosol] + Glycine betaine [extracellular space] -> ADP [cytosol] + Glycine betaine [cytosol] + H+ [cytosol] + Phosphate [cytosol]
   Genes: WP_069702478.1 and WP_069702479.1 and WP_069702480.1

23. Glycine betaine transport via proton symport, reversible (GLYBt2r)
   Glycine betaine [extracellular space] + H+ [extracellular space] <-> Glycine betaine [cytosol] + H+ [cytosol]

24. Hexadecanoate transport via proton symport (HDCAt2pp)
   H+ [periplasm] + Hexadecanoate (n-C16:0) [periplasm] -> H+ [cytosol] + Hexadecanoate (n-C16:0) [cytosol]
   Genes: WP_069702357.1

25. Indoleacetaldehyde transport  extracellular (ID3ACALDt)
   Indole 3 acetaldehyde [cytosol] <-> Indole 3 acetaldehyde [extracellular space]

26. L-isoleucine transport via ABC system (ILEabc)
   ATP [cytosol] + H2O [cytosol] + L-Isoleucine [extracellular space] -> ADP [cytosol] + H+ [cytosol] + L-Isoleucine [cytosol] + Phosphate [cytosol]
   Genes: WP_069702755.1 and WP_069702756.1 and WP_069702757.1 and WP_069702758.1 and WP_069702778.1

27. L isoleucine reversible transport via proton symport (ILEt2r)
   H+ [extracellular space] + L-Isoleucine [extracellular space] <-> H+ [cytosol] + L-Isoleucine [cytosol]

28. L-leucine transport via ABC system (LEUabc)
   ATP [cytosol] + H2O [cytosol] + L-Leucine [extracellular space] -> ADP [cytosol] + H+ [cytosol] + L-Leucine [cytosol] + Phosphate [cytosol]
   Genes: WP_069702755.1 and WP_069702756.1 and WP_069702757.1 and WP_069702758.1 and WP_069702778.1

29. Maltose transport via ABC system (MALTabc), EC 3.6.3.19
   ATP [cytosol] + H2O [cytosol] + Maltose [extracellular space] -> ADP [cytosol] + H+ [cytosol] + Maltose [cytosol] + Phosphate [cytosol]

30. L-methionine transport via ABC system (METabc)
   ATP [cytosol] + H2O [cytosol] + L-Methionine [extracellular space] -> ADP [cytosol] + H+ [cytosol] + L-Methionine [cytosol] + Phosphate [cytosol]
   Genes: WP_069700819.1 and WP_069700820.1 and WP_069700929.1

31. Magnesium transport in/out via permease (no H+) (MGt5)
   Magnesium [extracellular space] -> Magnesium [cytosol]
   Genes: WP_069700977.1

32. Manganese transport via ABC system (MNabc), EC 3.6.3.35
   ATP [cytosol] + H2O [cytosol] + Mn2+ [extracellular space] -> ADP [cytosol] + H+ [cytosol] + Mn2+ [cytosol] + Phosphate [cytosol]
   Genes: WP_069702211.1 or (WP_069702212.1 and WP_069702213.1)

33. Ammonia ireversible transport (periplasm) (NH4tpp_1)
   H+ [periplasm] + Ammonium [periplasm] -> H+ [cytosol] + Ammonium [cytosol]
   Genes: WP_083248210.1

34. Nitrate transport in via proton symport (NO3t2)
   H+ [extracellular space] + Nitrate [extracellular space] -> H+ [cytosol] + Nitrate [cytosol]
   Genes: WP_069703201.1

35. O-antigen unit (O5) translocase (OAO5t3pp)
   H+ [periplasm] + Undecaprenyl diphosphate galactose-rhamnose-mannose-abequose-acetyl [cytosol] -> H+ [cytosol] + Undecaprenyl diphosphate galactose-rhamnose-mannose-abequose-acetyl [periplasm]

36. O-antigen unit (O5) translocase (OAO5t3ex)
   Undecaprenyl diphosphate galactose-rhamnose-mannose-abequose-acetyl [periplasm] -> Undecaprenyl diphosphate galactose-rhamnose-mannose-abequose-acetyl [extracellular space]

37. Octadecanoate transport via proton symport (OCDCAt2pp)
   H+ [periplasm] + Octadecanoate (n-C18:0) [periplasm] -> H+ [cytosol] + Octadecanoate (n-C18:0) [cytosol]

38. Octadecenoate transport via proton symport (OCDCEAt2pp)
   H+ [periplasm] + Octadecenoate (n-C18:1) [periplasm] -> H+ [cytosol] + Octadecenoate (n-C18:1) [cytosol]

39. PACt2r
   H+ [extracellular space] + Phenylacetic acid [extracellular space] <-> H+ [cytosol] + Phenylacetic acid [cytosol]

40. Phosphate transport via ABC system (PIabc), EC 3.6.3.27
   ATP [cytosol] + H2O [cytosol] + Phosphate [extracellular space] -> ADP [cytosol] + H+ [cytosol] + 2 Phosphate [cytosol]
   Genes: WP_069703168.1

41. Phosphate transport in/out via three Na+ symporter (PIt7)
   3 Sodium [extracellular space] + Phosphate [extracellular space] -> 3 Sodium [cytosol] + Phosphate [cytosol]
   Genes: WP_069701378.1 or WP_069703160.1

42. Putrescine transport via ABC system (PTRCabc), EC 3.6.3.31
   ATP [cytosol] + H2O [cytosol] + Putrescine [extracellular space] -> ADP [cytosol] + H+ [cytosol] + Phosphate [cytosol] + Putrescine [cytosol]
   Genes: WP_069702107.1 and WP_069702108.1 and WP_069702109.1 and WP_069702110.1

43. Raffinose transport in via proton symport (RAFFINt2)
   H+ [extracellular space] + Raffinose [extracellular space] -> H+ [cytosol] + Raffinose [cytosol]

44. Sulfate transport in via proton symport (SO4t2)
   H+ [extracellular space] + Sulfate [extracellular space] -> H+ [cytosol] + Sulfate [cytosol]
   Genes: WP_069700756.1 or WP_069702599.1

45. Spermidine transport via ABC system (SPMDabc), EC 3.6.3.31
   ATP [cytosol] + H2O [cytosol] + Spermidine [extracellular space] -> ADP [cytosol] + H+ [cytosol] + Phosphate [cytosol] + Spermidine [cytosol]
   Genes: WP_069702107.1 and WP_069702108.1 and WP_069702109.1 and WP_069702110.1

46. Sulfur diffusion (St)
   Sulfur [extracellular space] <-> Sulfur [cytosol]
   Genes: none (spontaneous)

47. Sucrose transport via PEP:Pyr PTS (SUCpts)
   Phosphoenolpyruvate [cytosol] + Sucrose [extracellular space] -> Pyruvate [cytosol] + Sucrose 6-phosphate [cytosol]

48. Taurine transport via ABC system (TAURabc), EC 3.6.3.36
   ATP [cytosol] + H2O [cytosol] + Taurine [extracellular space] -> ADP [cytosol] + H+ [cytosol] + Phosphate [cytosol] + Taurine [cytosol]
   Genes: WP_069701405.1 and WP_069701406.1 and WP_069701407.1

49. L threonine reversible transport via proton symport (THRt2r)
   H+ [extracellular space] + L-Threonine [extracellular space] <-> H+ [cytosol] + L-Threonine [cytosol]
   Genes: WP_069703338.1

50. Tetradecanoate transport via proton symport (TTDCAt2pp)
   H+ [periplasm] + Tetradecanoate (n-C14:0) [periplasm] -> H+ [cytosol] + Tetradecanoate (n-C14:0) [cytosol]

51. Uracil transport in via proton symport (URAt2)
   H+ [extracellular space] + Uracil [extracellular space] -> H+ [cytosol] + Uracil [cytosol]
   Genes: WP_069702830.1

52. Urate permease (URATEt_1)
   H+ [extracellular space] + Urate [extracellular space] <-> H+ [cytosol] + Urate [cytosol]

53. L-valine transport via ABC system (VALabc)
   ATP [cytosol] + H2O [cytosol] + L-Valine [extracellular space] -> ADP [cytosol] + H+ [cytosol] + Phosphate [cytosol] + L-Valine [cytosol]
   Genes: WP_069702755.1 and WP_069702756.1 and WP_069702757.1 and WP_069702758.1 and WP_069702778.1

54. Xanthine transport in via proton symport (XANt2)
   H+ [extracellular space] + Xanthine [extracellular space] -> H+ [cytosol] + Xanthine [cytosol]
   Genes: WP_069703249.1

55. Zinc transport out via antiport (ZN2t4)
   Zinc [cytosol] + H+ [extracellular space] + Potassium [extracellular space] -> H+ [cytosol] + Potassium [cytosol] + Zinc [extracellular space]
   Genes: WP_069702417.1

56. Zinc transport via ABC system (ZNabc), EC 3.6.3.5
   ATP [cytosol] + H2O [cytosol] + Zinc [extracellular space] -> ADP [cytosol] + H+ [cytosol] + Phosphate [cytosol] + Zinc [cytosol]
   Genes: WP_069702211.1 or (WP_069702212.1 and WP_069702213.1)